# Carbon fixation in photosynthetic organisms - Methylomonas sp. LW13
KEGG pathway metl00710
Organism: Methylomonas sp. LW13 (Prokaryotes > Bacteria > other Gammaproteobacteria > Methylomonas)
The steps and any description are KEGG's general ones. This genome's genes are matched to them by orthology.
Class: Metabolism > Energy metabolism

CAM (Crassulacean acid metabolism), dark (module M00168, complete in this genome)
Step 1: Phosphoenolpyruvate + CO2 => Oxaloacetate. Orthophosphate + Oxaloacetate <=> H2O + Phosphoenolpyruvate + CO2 (R00345, EC 4.1.1.31). Catalysed by phosphoenolpyruvate carboxylase: U737_09435.
Step 2: Oxaloacetate => (S)-Malate. (S)-Malate + NAD+ <=> Oxaloacetate + NADH + H+ (R00342, EC 1.1.1.37). Catalysed by malate dehydrogenase: U737_08945.

Reductive pentose phosphate cycle (Calvin cycle) (module M00165, partly present)
Step 1: CO2 + D-Ribulose 1,5-bisphosphate => 3-Phospho-D-glycerate. Reaction R00024. No gene is listed for this step.
Step 2: 3-Phospho-D-glycerate => 3-Phospho-D-glyceroyl phosphate. ATP + 3-Phospho-D-glycerate <=> ADP + 3-Phospho-D-glyceroyl phosphate (R01512, EC 2.7.2.3). Catalysed by phosphoglycerate kinase: pgk (U737_19205).
Step 3: 3-Phospho-D-glyceroyl phosphate => D-Glyceraldehyde 3-phosphate. D-Glyceraldehyde 3-phosphate + Orthophosphate + NAD+ <=> 3-Phospho-D-glyceroyl phosphate + NADH + H+ (R01061, EC 1.2.1.12). Catalysed by glyceraldehyde 3-phosphate dehydrogenase (phosphorylating): U737_04445, gap (U737_07370).
Step 4: D-Glyceraldehyde 3-phosphate <=> Glycerone phosphate (R01015, EC 5.3.1.1). Catalysed by triosephosphate isomerase (TIM): U737_18035.
Step 5: D-Glyceraldehyde 3-phosphate + Glycerone phosphate => D-Fructose 1,6-bisphosphate. D-Fructose 1,6-bisphosphate <=> Glycerone phosphate + D-Glyceraldehyde 3-phosphate (R01068, EC 4.1.2.13). Catalysed by fructose-bisphosphate aldolase, class II: U737_17890, U737_22190.
Step 6: D-Fructose 1,6-bisphosphate => D-Fructose 6-phosphate. D-Fructose 1,6-bisphosphate + H2O <=> D-Fructose 6-phosphate + Orthophosphate (R00762, EC 3.1.3.11). Catalysed by fructose-1,6-bisphosphatase I: U737_11375.
Step 7: D-Fructose 6-phosphate + D-Glyceraldehyde 3-phosphate <=> D-Erythrose 4-phosphate + D-Xylulose 5-phosphate (R01067, EC 2.2.1.1). Catalysed by transketolase: U737_03395, U737_03400, tkt (U737_21895), tkt (U737_22205).
Step 8: D-Erythrose 4-phosphate + Glycerone phosphate => Sedoheptulose 1,7-bisphosphate. Sedoheptulose 1,7-bisphosphate <=> Glycerone phosphate + D-Erythrose 4-phosphate (R01829, EC 4.1.2.13). Catalysed by fructose-bisphosphate aldolase, class II: U737_17890, U737_22190.
Step 9: From the product of step 7: D-Erythrose 4-phosphate + D-Fructose 6-phosphate => Sedoheptulose 7-phosphate + D-Glyceraldehyde 3-phosphate. Sedoheptulose 7-phosphate + D-Glyceraldehyde 3-phosphate <=> D-Erythrose 4-phosphate + D-Fructose 6-phosphate (R08575, EC 2.2.1.2). Catalysed by transaldolase: U737_22195.
Step 10: From the product of step 8: Sedoheptulose 1,7-bisphosphate => Sedoheptulose 7-phosphate. Reaction R01845. No gene is listed for this step.
Step 11: Sedoheptulose 7-phosphate + D-Glyceraldehyde 3-phosphate <=> D-Ribose 5-phosphate + D-Xylulose 5-phosphate (R01641, EC 2.2.1.1). Catalysed by transketolase: U737_03395, U737_03400, tkt.
Step 12: D-Ribose 5-phosphate <=> D-Ribulose 5-phosphate (R01056, EC 5.3.1.6). Catalysed by ribose 5-phosphate isomerase A: rpiA (U737_05260), rpiA (U737_09515).
Step 13: From the product of step 11: D-Xylulose 5-phosphate => D-Ribulose 5-phosphate. D-Ribulose 5-phosphate <=> D-Xylulose 5-phosphate (R01529, EC 5.1.3.1). Catalysed by ribulose-phosphate 3-epimerase: U737_16565.
Step 14: D-Ribulose 5-phosphate => D-Ribulose 1,5-bisphosphate. Reaction R01523. No gene is listed for this step.

Further reactions
Pyruvate => Phosphoenolpyruvate. ATP + Pyruvate + Orthophosphate <=> AMP + Phosphoenolpyruvate + Diphosphate (R00206, EC 2.7.9.1). Catalysed by pyruvate, orthophosphate dikinase: U737_08415.

Modules complete in this genome
CAM (Crassulacean acid metabolism), dark (M00168)
